L-methionine biosynthesis via de novo pathway in Aspergillus ochraceoroseus

Class: Amino-acid biosynthesis. Proteins placed by automatic annotation (unreviewed entries).

Sub-pathway: L-homoserine from L-aspartate
Step 3 of 3: homoserine dehydrogenase (EC 1.1.1.3). Genes: AOCH_002818 (A0A0F8W347)
  L-homoserine + NADP(+) = L-aspartate 4-semialdehyde + NADPH + H(+) [RHEA:15761]

Not placed at a step:
Other members. Genes: AOCH_001514 (A0A0F8W5L7)
